Lipoprotein biosynthesis (diacylglyceryl transfer) in Aliidiomarina taiwanensis

Class: Protein modification. Proteins placed by automatic annotation (unreviewed entries).

Member: phosphatidylglycerol--prolipoprotein diacylglyceryl transferase (EC 2.5.1.145). Genes: lgt (CWE15_06035, A0A432X7W4)
  L-cysteinyl-[prolipoprotein] + a 1,2-diacyl-sn-glycero-3-phospho-(1'-sn-glycerol) = an S-1,2-diacyl-sn-glyceryl-L-cysteinyl-[prolipoprotein] + sn-glycerol 1-phosphate + H(+) [RHEA:56712]
